Pathway: O-Antigen nucleotide sugar biosynthesis - Eubacterium siraeum V10Sc8a
KEGG pathway esr00541
Organism: Eubacterium siraeum V10Sc8a (Prokaryotes > Bacteria > Clostridia > unclassified Oscillospiraceae)
Projected from a reference pathway through KEGG orthologs, so not all of it need apply to this organism.
Class: Metabolism > Glycan biosynthesis and metabolism

CDP-Abe biosynthesis, Glc-1P => CDP-Abe (module M01030, partly present):
(1) D-Glucose 1-phosphate <=> CDP-glucose. CTP + D-Glucose 1-phosphate <=> Diphosphate + CDP-glucose (R00956, EC 2.7.7.33). Catalysed by glucose-1-phosphate cytidylyltransferase: ES1_22720.
(2) CDP-glucose => CDP-4-dehydro-6-deoxy-D-glucose. CDP-glucose <=> CDP-4-dehydro-6-deoxy-D-glucose + H2O (R02426, EC 4.2.1.45). Catalysed by CDP-glucose 4,6-dehydratase: ES1_22700.
(3) CDP-4-dehydro-6-deoxy-D-glucose => CDP-4-dehydro-3,6-dideoxy-D-glucose. Reaction R03391 or R03392. No gene is listed for this step.
(4) CDP-4-dehydro-3,6-dideoxy-D-glucose => CDP-abequose. Reaction R08711. No gene is listed for this step.

Further reactions:
- 3-Deoxy-D-manno-octulosonate => CMP-3-deoxy-D-manno-octulosonate. CTP + 3-Deoxy-D-manno-octulosonate <=> Diphosphate + CMP-3-deoxy-D-manno-octulosonate (R03351, EC 2.7.7.38). Catalysed by 3-deoxy-manno-octulosonate cytidylyltransferase (CMP-KDO synthetase): ES1_22760.
- dTDP-4-oxo-6-deoxy-D-glucose <=> dTDP-4-dehydro-beta-L-rhamnose (R06514, EC 5.1.3.13). Catalysed by dTDP-4-dehydrorhamnose 3,5-epimerase: ES1_22680.
- D-Glucose 1-phosphate <=> UDP-glucose. UTP + D-Glucose 1-phosphate <=> Diphosphate + UDP-glucose (R00289, EC 2.7.7.9). Catalysed by UTP--glucose-1-phosphate uridylyltransferase: ES1_07540.
